GMP biosynthesis in Haloarcula mannanilytica

Class: Purine metabolism. Proteins placed by automatic annotation (unreviewed entries).

Sub-pathway: GMP from XMP (L-Gln route)
Step 1 of 1: GMP synthase (glutamine-hydrolyzing) (EC 6.3.5.2). Genes: guaAB (Harman_09460, A0A4C2EER7), guaAA (Harman_28170, A0A4C2EKM0)
  XMP + L-glutamine + ATP + H2O = GMP + L-glutamate + AMP + diphosphate + 2 H(+) [RHEA:11680]
